# Glycolysis / Gluconeogenesis - Lysinibacter sp. HNR
KEGG pathway lyh00010
Organism: Lysinibacter sp. HNR (Prokaryotes > Bacteria > Actinomycetota > Lysinibacter)
Projected from a reference pathway through KEGG orthologs, so not all of it need apply to this organism.
Only part of this genome's gene assignments is listed here.
Class: Metabolism > Carbohydrate metabolism

[Glycolysis (Embden-Meyerhof pathway), glucose => pyruvate (module M00001, complete in this genome)]
1. alpha-D-Glucose => alpha-D-Glucose 6-phosphate. ATP + alpha-D-Glucose <=> ADP + alpha-D-Glucose 6-phosphate (R01786, EC 2.7.1.2). Catalysed by glucokinase: FrondiHNR_00935, FrondiHNR_03625, FrondiHNR_03695, FrondiHNR_09485. Alternatively: Polyphosphate + alpha-D-Glucose <=> Polyphosphate + alpha-D-Glucose 6-phosphate (R02189, EC 2.7.1.63). Catalysed by polyphosphate glucokinase: FrondiHNR_06585.
2. alpha-D-Glucose 6-phosphate <=> D-Fructose 6-phosphate (R13199, EC 5.3.1.9). Catalysed by glucose-6-phosphate isomerase: FrondiHNR_06740.
3. D-Fructose 6-phosphate => D-Fructose 1,6-bisphosphate. ATP + D-Fructose 6-phosphate <=> ADP + D-Fructose 1,6-bisphosphate (R00756, EC 2.7.1.11). Catalysed by ATP-dependent phosphofructokinase / diphosphate-dependent phosphofructokinase: FrondiHNR_09195.
4. D-Fructose 1,6-bisphosphate <=> Glycerone phosphate + D-Glyceraldehyde 3-phosphate (R01068, EC 4.1.2.13). Catalysed by fructose-bisphosphate aldolase, class II: FrondiHNR_03685, fbaA (FrondiHNR_05275).
5. Glycerone phosphate <=> D-Glyceraldehyde 3-phosphate. D-Glyceraldehyde 3-phosphate <=> Glycerone phosphate (R01015, EC 5.3.1.1). Catalysed by triosephosphate isomerase (TIM): tpiA (FrondiHNR_06710).
6. D-Glyceraldehyde 3-phosphate <=> 3-Phospho-D-glyceroyl phosphate. D-Glyceraldehyde 3-phosphate + Orthophosphate + NAD+ <=> 3-Phospho-D-glyceroyl phosphate + NADH + H+ (R01061, EC 1.2.1.12). Catalysed by glyceraldehyde 3-phosphate dehydrogenase (phosphorylating): FrondiHNR_04355, gap (FrondiHNR_06700).
7. 3-Phospho-D-glyceroyl phosphate <=> 3-Phospho-D-glycerate. ATP + 3-Phospho-D-glycerate <=> ADP + 3-Phospho-D-glyceroyl phosphate (R01512, EC 2.7.2.3). Catalysed by phosphoglycerate kinase: FrondiHNR_06705.
8. 3-Phospho-D-glycerate <=> 2-Phospho-D-glycerate. 2-Phospho-D-glycerate <=> 3-Phospho-D-glycerate (R01518, EC 5.4.2.11). Catalysed by 2,3-bisphosphoglycerate-dependent phosphoglycerate mutase: FrondiHNR_04175.
9. 2-Phospho-D-glycerate <=> Phosphoenolpyruvate. 2-Phospho-D-glycerate <=> Phosphoenolpyruvate + H2O (R00658, EC 4.2.1.11). Catalysed by enolase 1/2/3: eno (FrondiHNR_04785).
10. Phosphoenolpyruvate => Pyruvate. ATP + Pyruvate <=> ADP + Phosphoenolpyruvate (R00200, EC 2.7.1.40). Catalysed by pyruvate kinase: pyk (FrondiHNR_07605).

[Gluconeogenesis, oxaloacetate => fructose-6P (module M00003, complete in this genome)]
1. Oxaloacetate => Phosphoenolpyruvate. GTP + Oxaloacetate <=> GDP + Phosphoenolpyruvate + CO2 (R00431, EC 4.1.1.32). Catalysed by phosphoenolpyruvate carboxykinase (GTP): FrondiHNR_04815. Alternatively: ITP + Oxaloacetate <=> IDP + Phosphoenolpyruvate + CO2 (R00726, EC 4.1.1.32). Catalysed by phosphoenolpyruvate carboxykinase (GTP): FrondiHNR_04815.
2. Phosphoenolpyruvate <=> 2-Phospho-D-glycerate. Reaction R00658 (eno), as in step 9 of module M00001.
3. 2-Phospho-D-glycerate <=> 3-Phospho-D-glycerate. Reaction R01518 (FrondiHNR_04175), as in step 8 of module M00001.
4. 3-Phospho-D-glycerate <=> 3-Phospho-D-glyceroyl phosphate. Reaction R01512 (FrondiHNR_06705), as in step 7 of module M00001.
5. 3-Phospho-D-glyceroyl phosphate <=> D-Glyceraldehyde 3-phosphate. Reaction R01061 (FrondiHNR_04355, gap), as in step 6 of module M00001.
6. D-Glyceraldehyde 3-phosphate <=> Glycerone phosphate. Reaction R01015 (tpiA), as in step 5 of module M00001.
7. Glycerone phosphate + D-Glyceraldehyde 3-phosphate <=> D-Fructose 1,6-bisphosphate. Reaction R01068 (FrondiHNR_03685, fbaA), as in step 4 of module M00001.
8. D-Fructose 1,6-bisphosphate => D-Fructose 6-phosphate. D-Fructose 1,6-bisphosphate + H2O <=> D-Fructose 6-phosphate + Orthophosphate (R00762, EC 3.1.3.11). Catalysed by fructose-1,6-bisphosphatase II: glpX (FrondiHNR_05280).

[Pyruvate oxidation, pyruvate => acetyl-CoA (module M00307, complete in this genome)]
1. Pyruvate + Thiamin diphosphate => 2-(alpha-Hydroxyethyl)thiamine diphosphate. Pyruvate + Thiamin diphosphate <=> 2-(alpha-Hydroxyethyl)thiamine diphosphate + CO2 (R00014, EC 1.2.4.1). Catalysed by pyruvate dehydrogenase E1 component: aceE (FrondiHNR_06510).
2. 2-(alpha-Hydroxyethyl)thiamine diphosphate + Enzyme N6-(lipoyl)lysine <=> [Dihydrolipoyllysine-residue acetyltransferase] S-acetyldihydrolipoyllysine + Thiamin diphosphate (R03270, EC 1.2.4.1). Catalysed by pyruvate dehydrogenase E1 component: aceE.
3. [Dihydrolipoyllysine-residue acetyltransferase] S-acetyldihydrolipoyllysine <=> Acetyl-CoA + Enzyme N6-(dihydrolipoyl)lysine. Acetyl-CoA + Enzyme N6-(dihydrolipoyl)lysine <=> CoA + [Dihydrolipoyllysine-residue acetyltransferase] S-acetyldihydrolipoyllysine (R02569, EC 2.3.1.12). Catalysed by pyruvate dehydrogenase E2 component (dihydrolipoyllysine-residue acetyltransferase): sucB (FrondiHNR_06630).
  Alternative to steps 1-3: Pyruvate => Acetyl-CoA. Pyruvate + CoA + NAD+ <=> Acetyl-CoA + CO2 + NADH + H+ (R00209, EC 1.2.1.104). Catalysed by pyruvate dehydrogenase E1 component: aceE; dihydrolipoyl dehydrogenase: lpdA (FrondiHNR_06635); pyruvate dehydrogenase E2 component (dihydrolipoyllysine-residue acetyltransferase): sucB.
4. Enzyme N6-(dihydrolipoyl)lysine <=> Enzyme N6-(lipoyl)lysine. Enzyme N6-(dihydrolipoyl)lysine + NAD+ <=> Enzyme N6-(lipoyl)lysine + NADH + H+ (R07618, EC 1.8.1.4). Catalysed by dihydrolipoyl dehydrogenase: lpdA.

[Further reactions]
  alpha-D-Glucose <=> beta-D-Glucose (R01602, EC 5.1.3.3). Catalysed by aldose 1-epimerase: FrondiHNR_02105.
  beta-D-Glucose => beta-D-Glucose 6-phosphate. ATP + beta-D-Glucose <=> ADP + beta-D-Glucose 6-phosphate (R01600, EC 2.7.1.2). Catalysed by glucokinase: FrondiHNR_00935, FrondiHNR_03625, FrondiHNR_03695, FrondiHNR_09485.
  beta-D-Glucose => beta-D-Glucose 6-phosphate. Polyphosphate + beta-D-Glucose <=> Polyphosphate + beta-D-Glucose 6-phosphate (R02187, EC 2.7.1.63). Catalysed by polyphosphate glucokinase: FrondiHNR_06585.
  alpha-D-Glucose 6-phosphate <=> beta-D-Glucose 6-phosphate (R02739, EC 5.3.1.9). Catalysed by glucose-6-phosphate isomerase: FrondiHNR_06740.
  alpha-D-Glucose 6-phosphate <=> beta-D-Fructose 6-phosphate (R02740, EC 5.3.1.9). Catalysed by glucose-6-phosphate isomerase: FrondiHNR_06740.
  D-Fructose 6-phosphate <=> D-Fructose 1,6-bisphosphate. Diphosphate + D-Fructose 6-phosphate <=> Orthophosphate + D-Fructose 1,6-bisphosphate (R00764, EC 2.7.1.90). Catalysed by ATP-dependent phosphofructokinase / diphosphate-dependent phosphofructokinase: FrondiHNR_09195.
  Acetate => Acetyl-CoA. ATP + Acetate + CoA <=> AMP + Diphosphate + Acetyl-CoA (R00235, EC 6.2.1.1). Catalysed by acetyl-CoA synthetase: acs (FrondiHNR_11665).
  Acetaldehyde <=> Acetate. Acetaldehyde + NAD+ + H2O <=> Acetate + NADH + H+ (R00710, EC 1.2.1.3). Catalysed by aldehyde dehydrogenase (NAD+): FrondiHNR_10410.
  Ethanol <=> Acetaldehyde. Ethanol + NAD+ <=> Acetaldehyde + NADH + H+ (R00754, EC 1.1.1.1). Catalysed by alcohol dehydrogenase, propanol-preferring: FrondiHNR_07065.
  D-Glucose 1-phosphate <=> alpha-D-Glucose 6-phosphate (R00959, EC 5.4.2.2). Catalysed by phosphoglucomutase: pgm (FrondiHNR_01040).

[Modules complete in this genome]
  Glycolysis, core module involving three-carbon compounds (M00002)
  Gluconeogenesis, oxaloacetate => fructose-6P (M00003)
  Glycolysis (Embden-Meyerhof pathway), glucose => pyruvate (M00001)
  Pyruvate oxidation, pyruvate => acetyl-CoA (M00307)
